MapMan bin: Cellular respiration > oxidative phosphorylation > ATP synthase complex > membrane MF0 subcomplex > subunit d
Species: Glycine max
Database: MapMan bin assignment (PLAZA 5.0)
Identifier: 2.4.6.1.4
Parent bin: Cellular respiration > oxidative phosphorylation > ATP synthase complex > membrane MF0 subcomplex

Genes assigned to this bin (2):
- LOC100306184 (uncharacterized LOC100306184)
- LOC100500032 (uncharacterized LOC100500032)
